Galactose metabolism in Mycoplasma amphoriforme A39

Class: Carbohydrate metabolism. Proteins placed by automatic annotation (unreviewed entries).

Member: UDP-glucose 4-epimerase (EC 5.1.3.2). Genes: MAMA39_05310 (A0A292IIX3)
  UDP-alpha-D-glucose = UDP-alpha-D-galactose [RHEA:22168]
